Pentose phosphate pathway in bacterium endosymbiont of Mortierella elongata FMR23 6
Subsystem of EMBL GEMs bacterium endosymbiont of Mortierella elongata FMR23 6, a genome-scale metabolic model of bacterium endosymbiont of Mortierella elongata FMR23 6. It holds 7 reactions and 7 genes.
The model file names no subsystems; reactions are grouped by the subsystem or pathway that their identifiers have in BiGG, VMH, KEGG or MetaCyc, so a group may be only a fragment of its pathway.

1. Sedoheptulose 1,7-bisphosphate D-glyceraldehyde-3-phosphate-lyase, EC 4.1.2.13
   Sedoheptulose 1,7-bisphosphate <=> Dihydroxyacetone phosphate + D-Erythrose 4-phosphate  (cytosol)
   Genes: WP_051214040.1

2. Transaldolase, EC 2.2.1.2
   Glyceraldehyde 3-phosphate + Sedoheptulose 7-phosphate <=> D-Erythrose 4-phosphate + D-Fructose 6-phosphate  (cytosol)
   Genes: WP_045362442.1 or WP_045363143.1

3. Transketolase, EC 2.2.1.1
   D-Erythrose 4-phosphate + D-Xylulose 5-phosphate <=> D-Fructose 6-phosphate + Glyceraldehyde 3-phosphate  (cytosol)
   Genes: WP_081953551.1

4. Transketolase, EC 2.2.1.1
   Alpha-D-Ribose 5-phosphate + D-Xylulose 5-phosphate <=> Glyceraldehyde 3-phosphate + Sedoheptulose 7-phosphate  (cytosol)
   Genes: WP_081953551.1

5. Glucose 6 phosphate isomerase, EC 5.3.1.9
   D-Glucose 6-phosphate <=> Beta D glucose 6 phosphate  (cytosol)
   Genes: WP_045362013.1

6. Ribose-5-phosphate isomerase, EC 5.3.1.6
   Alpha-D-Ribose 5-phosphate <=> D-Ribulose 5-phosphate  (cytosol)
   Genes: WP_045361738.1

7. Ribulose 5-phosphate 3-epimerase, EC 5.1.3.1
   D-Ribulose 5-phosphate <=> D-Xylulose 5-phosphate  (cytosol)
   Genes: WP_045363313.1

Genes: WP_051214040.1, WP_045362013.1, WP_045363313.1, WP_045361738.1, WP_045362442.1, WP_045363143.1, WP_081953551.1